Pathway: Hippo signaling pathway - multiple species - Cottoperca gobio
KEGG pathway cgob04392
Organism: Cottoperca gobio (Eukaryotes > Animals > Fishes > other Teleostei)
The steps and any description are KEGG's general ones. This genome's genes are matched to them by orthology.
Class: Environmental Information Processing > Signal transduction

Hippo signaling pathways control diverse aspects of cell proliferation, survival, and morphogenesis in eukaryotes. The core organization of these networks is conserved over a billion years of evolution, with related forms described in animals and fungi. In Drosophila and mammals, Hippo/MST co-operate with Mats/Mob1 and Salvador/WW45 to activate Warts/LATS, which negatively regulates Yorkie/YAP. Yorkie/YAP interact with Scalloped/TEAD to promote gene transcriptions and control organ size through the balance between cell proliferation and apoptosis. In C. elegans, WTS-1 YAP-1 EGL-44 axis is conserved and regulates thermotolerance and healthy lifespan. In S. cerevisiae, the LATS-related Dbf2 or Dbf20 kinase in complex with Mob1 controls mitotic exit and cytokinesis, and the Hippo/MST family of kinases, STE-20, modulates Tec1, the putative yeast TEAD ortholog.

Interactions and regulation (reference wiring, genes placed by orthology):
Key: -> activation, -| inhibition, => induced expression, =| repressed expression, --- binding, -+- dissociation, ..> indirect effect, -/- lost interaction, ... state change.
dchs2 -> the complex of wwc1 + nf2a/nf2b + frmd6 (indirect effect)
rassf1 -> stk3
stk3 -> lats1/lats2 (phosphorylation)
lats1/lats2 -| yap1/115019058 [YAP1] (phosphorylation)
fat4 -> the complex of wwc1 + nf2a/nf2b + frmd6 (indirect effect)
csnk1e -> the complex of wwc1 + nf2a/nf2b + frmd6 (indirect effect)
wwc1 -> stk3 (indirect effect)
rassf2b/rassf4a -| stk3
wtip/limd1a/ajuba -| lats1/lats2
yap1/115019058 [YAP1] --- tead3b group (tead3b, tead4, tead3a, tead1b, 115009320 [TEAD])
dchs2 -> the complex of wwc1 + nf2a/nf2b (indirect effect)
fat4 -> the complex of wwc1 + nf2a/nf2b (indirect effect)
csnk1e -> the complex of wwc1 + nf2a/nf2b (indirect effect)
wwc1 -> stk3 (indirect effect)
lats1/lats2 -| yap1/115019058 [YAP1]
pak1 -> tead3b group (indirect effect)

Genes:
pak1 (115017848): LOW QUALITY PROTEIN: serine/threonine-protein kinase PAK 1 [K04409; EC 2.7.11.1]
stk3 (115015637): serine/threonine-protein kinase 3 isoform X1 [K04412]
lats1 (115005984): serine/threonine-protein kinase LATS1 isoform X1 [K08791; EC 2.7.11.1]
lats2 (115025987): serine/threonine-protein kinase LATS2 [K08791; EC 2.7.11.1]
csnk1e (115012269): casein kinase I [K08960; EC 2.7.11.1]
csnk1e (115024739): casein kinase I-like [K08960; EC 2.7.11.1]
tead3b (115008406): transcriptional enhancer factor TEF-5-like isoform X1 [K09448]
115009320: transcriptional enhancer factor TEF-1-like [K09448]
tead4 (115009940): transcriptional enhancer factor TEF-3 [K09448]
tead3a (115010775): transcriptional enhancer factor TEF-5-like isoform X1 [K09448]
tead1b (115026342): transcriptional enhancer factor TEF-1 isoform X1 [K09448]
rassf1 (115008174): Ras association domain-containing protein 1 [K09850]
rassf1 (115008358): Ras association domain-containing protein 1 [K09850]
rassf2b (115013810): Ras association domain-containing protein 2/4 [K09851]
rassf4a (115019962): Ras association domain-containing protein 2/4 [K09851]
dchs2 (115008667): LOW QUALITY PROTEIN: protocadherin-23 [K16507]
fat4 (115014520): protocadherin Fat 4 [K16669]
wtip (115004919): Wilms tumor protein 1-interacting protein [K16682]
limd1a (115021520): LIM domain-containing protein 1 [K16682]
ajuba (115023740): LOW QUALITY PROTEIN: LIM domain-containing protein ajuba [K16682]
nf2a (115013769): merlin isoform X1 [K16684]
nf2b (115018905): merlin [K16684]
wwc1 (115018891): protein KIBRA [K16685]
yap1 (115018204): transcriptional coactivator YAP1 [K16687]
115019058: transcriptional coactivator YAP1 [K16687]
frmd6 (115006109): FERM domain-containing protein 6 [K16822]
